# Chromatin organisation > post-translational histone modification > histone lysine methylation

Organism: Chlamydomonas reinhardtii
Source: MapMan bin assignment (PLAZA 5.0)

Chromatin organisation > post-translational histone modification > histone lysine methylation > COMPASS histone trimethylation complex (3):
- CHLRE_03g195750v5 (uncharacterized protein)
- CHLRE_08g367650v5 (uncharacterized protein)
- CHLRE_16g670250v5 (uncharacterized protein)

Chromatin organisation > post-translational histone modification > histone lysine methylation > class-I histone methyltransferase activities (4):
- CHLRE_12g523200v5 (uncharacterized protein)
- CHLRE_12g514550v5 (uncharacterized protein)
- CHLRE_17g746247v5 (uncharacterized protein)
- CHLRE_16g693750v5 (uncharacterized protein)

Chromatin organisation > post-translational histone modification > histone lysine methylation > class-II histone methyltransferase (ASH) (3):
- CHLRE_07g322450v5 (uncharacterized protein)
- CHLRE_01g016450v5 (uncharacterized protein)
- CHLRE_09g392542v5 (uncharacterized protein)

Chromatin organisation > post-translational histone modification > histone lysine methylation > class-III histone methyltransferase (Trithorax) (2):
CHLRE_17g742700v5, CHLRE_01g041100v5

Chromatin organisation > post-translational histone modification > histone lysine methylation > JmjC group histone demethylase activities (4):
- CHLRE_07g327150v5 (uncharacterized protein)
- CHLRE_09g400441v5 (uncharacterized protein)
- CHLRE_10g446850v5 (uncharacterized protein)
- CHLRE_12g485950v5 (uncharacterized protein)

Identifier: 12.3.3
Parent bin: Chromatin organisation > post-translational histone modification
Child terms with annotated genes: Chromatin organisation > post-translational histone modification > histone lysine methylation > COMPASS histone trimethylation complex (3); Chromatin organisation > post-translational histone modification > histone lysine methylation > class-I histone methyltransferase activities (4); Chromatin organisation > post-translational histone modification > histone lysine methylation > class-II histone methyltransferase (ASH) (3); Chromatin organisation > post-translational histone modification > histone lysine methylation > class-III histone methyltransferase (Trithorax) (2); Chromatin organisation > post-translational histone modification > histone lysine methylation > JmjC group histone demethylase activities (4)
